Organism: Homo sapiens
Evidence: text mining, prediction, high-throughput screens or automatic expansion of pathway diagrams; not curated as such by hand

Text-mined or predicted regulation:
Transcription factors without a cited paper, each regulates transcription of [this gene product]: CEBPB, ETS1, SPI1 [RegNetwork, TRED, DoRothEA confidence D]; CTCF, EGR1, STAT1, TFAP2C [PAZAR, DoRothEA confidence D]

Target: IGHG3
Identifier: P01860
Protein name: Immunoglobulin heavy constant gamma 3